Paraburkholderia_fungorum_MAG_01_testmultiplegenomes (TheMEMOLab/SalmonMicrobialGenomeAtlas_SMGA): Ascorbate and aldarate metabolism
Organism: Paraburkholderia fungorum
5 reactions and 5 genes.

reaction | equation | compartment | EC | gene rule | PMID
L-Arabinono-1,4-lactone lactonohydrolase | L-Arabinono-1,4-lactone + H2O ⇌ L-Arabinonate + H+ | cytosol | - | Paraburkholderia_fungorum_MAG_01__testmultiplegenomes.RAST.CDS.2038 | -
L-Arabinonate hydro-lyase | L-Arabinonate ⇌ 2-Dehydro-3-deoxy-L-pentonate + H2O | cytosol | - | Paraburkholderia_fungorum_MAG_01__testmultiplegenomes.RAST.CDS.1020 or Paraburkholderia_fungorum_MAG_01__testmultiplegenomes.RAST.CDS.1275 | -
2,5-diketo-D-gluconate reductase (NADPH) | 2,5-diketo-D-gluconate + H+ + NADPH ⇌ 5-Dehydro-D-gluconate + NADP+ | cytosol | - | Paraburkholderia_fungorum_MAG_01__testmultiplegenomes.RAST.CDS.508 | -
5-dehydro-4-deoxyglucarate aldolase | 5-Dehydro-4-deoxy-D-glucarate → 2-Hydroxy-3-oxopropanoate + Pyruvate | cytosol | 4.1.2.20 | Paraburkholderia_fungorum_MAG_01__testmultiplegenomes.RAST.CDS.276 | -
2-dehydro-3-deoxyglucarate aldolase (EC 4.1.2.20) | 2-Hydroxy-3-oxopropanoate + Pyruvate ⇌ 2-Dehydro-3-deoxy-D-glucarate | cytosol | - | Paraburkholderia_fungorum_MAG_01__testmultiplegenomes.RAST.CDS.276 | -